Photosynthesis > photophosphorylation > ATP synthase complex
Chara braunii, MapMan bin assignment (PLAZA 5.0)

Identifier: 1.1.9
Parent bin: Photosynthesis > photophosphorylation
Child terms with annotated genes: Photosynthesis > photophosphorylation > ATP synthase complex > membrane CF0 subcomplex (1); Photosynthesis > photophosphorylation > ATP synthase complex > peripheral CF1 subcomplex (2); Photosynthesis > photophosphorylation > ATP synthase complex > assembly (1)

Photosynthesis > photophosphorylation > ATP synthase complex > membrane CF0 subcomplex (1):
CBR_g39245

Photosynthesis > photophosphorylation > ATP synthase complex > peripheral CF1 subcomplex (2):
CBR_g87784, CBR_g1070

Photosynthesis > photophosphorylation > ATP synthase complex > assembly (1):
CBR_g49480
